Pathway: Monobactam biosynthesis - Sinorhizobium americanum
KEGG pathway same00261
Organism: Sinorhizobium americanum (Prokaryotes > Bacteria > Alphaproteobacteria > Sinorhizobium)
Genes are placed on KEGG's reference pathway by orthology. The organism may not use every step.
Class: Metabolism > Biosynthesis of other secondary metabolites

Reactions
* L-Aspartate => 4-Phospho-L-aspartate. ATP + L-Aspartate <=> ADP + 4-Phospho-L-aspartate (R00480, EC 2.7.2.4). Catalysed by aspartate kinase: lysC (SAMCFNEI73_Ch2983).
* Sulfate => Adenylyl sulfate. ATP + Sulfate <=> Diphosphate + Adenylyl sulfate (R00529, EC 2.7.7.4). Catalysed by bifunctional enzyme CysN/CysC: nodQ (SAMCFNEI73_pB0079), nodQ (SAMCFNEI73_pC0781); sulfate adenylyltransferase subunit 1: cysN (SAMCFNEI73_Ch1002); sulfate adenylyltransferase subunit 2: cysD (SAMCFNEI73_Ch1003), nodP (SAMCFNEI73_pB0078), nodP (SAMCFNEI73_pC0780).
* Pyruvate + L-Aspartate 4-semialdehyde => (2S,4S)-4-Hydroxy-2,3,4,5-tetrahydrodipicolinate. L-Aspartate 4-semialdehyde + Pyruvate <=> (2S,4S)-4-Hydroxy-2,3,4,5-tetrahydrodipicolinate + H2O (R10147, EC 4.3.3.7). Catalysed by 4-hydroxy-tetrahydrodipicolinate synthase: dapA (SAMCFNEI73_Ch1131), dapA (SAMCFNEI73_Ch2042), dapA (SAMCFNEI73_Ch3113), SAMCFNEI73_pA0092, dapA (SAMCFNEI73_pC0027), SAMCFNEI73_pC0414, SAMCFNEI73_pC1139, SAMCFNEI73_pC1812, dapA (SAMCFNEI73_pC1955).
* (2S,4S)-4-Hydroxy-2,3,4,5-tetrahydrodipicolinate => 2,3,4,5-Tetrahydrodipicolinate. 2,3,4,5-Tetrahydrodipicolinate + NAD+ + H2O <=> (2S,4S)-4-Hydroxy-2,3,4,5-tetrahydrodipicolinate + NADH + H+ (R04198, EC 1.17.1.8). Catalysed by 4-hydroxy-tetrahydrodipicolinate reductase: dapB (SAMCFNEI73_Ch0203).
* (2S,4S)-4-Hydroxy-2,3,4,5-tetrahydrodipicolinate => 2,3,4,5-Tetrahydrodipicolinate. 2,3,4,5-Tetrahydrodipicolinate + NADP+ + H2O <=> (2S,4S)-4-Hydroxy-2,3,4,5-tetrahydrodipicolinate + NADPH + H+ (R04199, EC 1.17.1.8). Catalysed by 4-hydroxy-tetrahydrodipicolinate reductase: dapB.

Other genes on the map
* asd (SAMCFNEI73_Ch3701): aspartate-semialdehyde dehydrogenase Asd [K00133; EC 1.2.1.11]
